MapMan bin: Lipid metabolism > glycerolipid biosynthesis > phosphatidylethanolamine > mitochondrial phosphatidylserine decarboxylation pathway > membrane juxtaposition-dependent route > MICOS complex
Species: Oryza brachyantha
Database: MapMan bin assignment (PLAZA 5.0)
Identifier: 5.2.4.3.2.1
Parent bin: Lipid metabolism > glycerolipid biosynthesis > phosphatidylethanolamine > mitochondrial phosphatidylserine decarboxylation pathway > membrane juxtaposition-dependent route
Child terms with annotated genes: Lipid metabolism > glycerolipid biosynthesis > phosphatidylethanolamine > mitochondrial phosphatidylserine decarboxylation pathway > membrane juxtaposition-dependent route > MICOS complex > component Mic60 (1); Lipid metabolism > glycerolipid biosynthesis > phosphatidylethanolamine > mitochondrial phosphatidylserine decarboxylation pathway > membrane juxtaposition-dependent route > MICOS complex > component Mic10 (1); Lipid metabolism > glycerolipid biosynthesis > phosphatidylethanolamine > mitochondrial phosphatidylserine decarboxylation pathway > membrane juxtaposition-dependent route > MICOS complex > component DGS1 (2)

Lipid metabolism > glycerolipid biosynthesis > phosphatidylethanolamine > mitochondrial phosphatidylserine decarboxylation pathway > membrane juxtaposition-dependent route > MICOS complex > component Mic60 (1):
- LOC102699859 (MICOS complex subunit MIC60)

Lipid metabolism > glycerolipid biosynthesis > phosphatidylethanolamine > mitochondrial phosphatidylserine decarboxylation pathway > membrane juxtaposition-dependent route > MICOS complex > component Mic10 (1):
OB03G47550

Lipid metabolism > glycerolipid biosynthesis > phosphatidylethanolamine > mitochondrial phosphatidylserine decarboxylation pathway > membrane juxtaposition-dependent route > MICOS complex > component DGS1 (2):
- LOC102704499 (protein DGS1, mitochondrial-like)
- LOC102718070 (protein DGS1, mitochondrial-like)
